MapMan bin: Vesicle trafficking > exocytic trafficking > secretory vesicle trafficking > ECHIDNA-YIP trafficking complex > component YIP4
Species: Quercus lobata
Database: MapMan bin assignment (PLAZA 5.0)
Identifier: 22.5.3.2.2
Parent bin: Vesicle trafficking > exocytic trafficking > secretory vesicle trafficking > ECHIDNA-YIP trafficking complex

Genes assigned to this bin (1):
- LOC115977417 (protein YIPF6 homolog)
